L-histidine biosynthesis in Donghicola eburneus

Class: Amino-acid biosynthesis. Proteins placed by automatic annotation (unreviewed entries).

Sub-pathway: L-histidine from 5-phospho-alpha-D-ribose 1-diphosphate
Step 1 of 9: ATP phosphoribosyltransferase (EC 2.4.2.17). Genes: hisG (KARMA_2974, A0A1M4N6M3)
  1-(5-phospho-beta-D-ribosyl)-ATP + diphosphate = 5-phospho-alpha-D-ribose 1-diphosphate + ATP [RHEA:18473]
Step 2 of 9: phosphoribosyl-ATP diphosphatase (EC 3.6.1.31). Genes: hisE (KARMA_1408, A0A1M4MZK6)
  1-(5-phospho-beta-D-ribosyl)-ATP + H2O = 1-(5-phospho-beta-D-ribosyl)-5'-AMP + diphosphate + H(+) [RHEA:22828]
Step 3 of 9: phosphoribosyl-AMP cyclohydrolase (EC 3.5.4.19); phosphoribosyl-ATP diphosphatase (EC 3.6.1.31). Genes: hisI (KARMA_2097, A0A1M4MZA8)
  1-(5-phospho-beta-D-ribosyl)-5'-AMP + H2O = 1-(5-phospho-beta-D-ribosyl)-5-[(5-phospho-beta-D-ribosylamino)methylideneamino]imidazole-4-carboxamide [RHEA:20049]
  1-(5-phospho-beta-D-ribosyl)-ATP + H2O = 1-(5-phospho-beta-D-ribosyl)-5'-AMP + diphosphate + H(+) [RHEA:22828]
Step 4 of 9: 1-(5-phosphoribosyl)-5-[(5-phosphoribosylamino)methylideneamino]imidazole-4-carboxamide isomerase (EC 5.3.1.16). Genes: hisA (KARMA_1410, A0A1M4MZJ4)
  1-(5-phospho-beta-D-ribosyl)-5-[(5-phospho-beta-D-ribosylamino)methylideneamino]imidazole-4-carboxamide = 5-[(5-phospho-1-deoxy-D-ribulos-1-ylimino)methylamino]-1-(5-phospho-beta-D-ribosyl)imidazole-4-carboxamide [RHEA:15469]
Step 5 of 9: imidazole glycerol-phosphate synthase (EC 4.3.2.10). Genes: hisF (KARMA_1409, A0A1M4N2A1)
  5-[(5-phospho-1-deoxy-D-ribulos-1-ylimino)methylamino]-1-(5-phospho-beta-D-ribosyl)imidazole-4-carboxamide + L-glutamine = D-erythro-1-(imidazol-4-yl)glycerol 3-phosphate + 5-amino-1-(5-phospho-beta-D-ribosyl)imidazole-4-carboxamide + L-glutamate + H(+) [RHEA:24793]
Step 5 of 9: imidazole glycerol-phosphate synthase (EC 4.3.2.10); glutaminase (EC 3.5.1.2). Genes: hisH (KARMA_1412, A0A1M4MXA9)
  5-[(5-phospho-1-deoxy-D-ribulos-1-ylimino)methylamino]-1-(5-phospho-beta-D-ribosyl)imidazole-4-carboxamide + L-glutamine = D-erythro-1-(imidazol-4-yl)glycerol 3-phosphate + 5-amino-1-(5-phospho-beta-D-ribosyl)imidazole-4-carboxamide + L-glutamate + H(+) [RHEA:24793]
  L-glutamine + H2O = L-glutamate + NH4(+) [RHEA:15889]
Step 6 of 9: imidazoleglycerol-phosphate dehydratase (EC 4.2.1.19). Genes: hisB (KARMA_1413, A0A1M4MXF3)
  D-erythro-1-(imidazol-4-yl)glycerol 3-phosphate = 3-(imidazol-4-yl)-2-oxopropyl phosphate + H2O [RHEA:11040]
Step 7 of 9: histidinol-phosphate transaminase (EC 2.6.1.9). Genes: hisC (KARMA_0943, A0A1M4MW48)
  L-histidinol phosphate + 2-oxoglutarate = 3-(imidazol-4-yl)-2-oxopropyl phosphate + L-glutamate [RHEA:23744]
Step 8 of 9: histidinol-phosphatase (EC 3.1.3.15). Genes: KARMA_2885 (A0A1M4N1B4)
  L-histidinol phosphate + H2O = L-histidinol + phosphate [RHEA:14465]
Step 9 of 9: histidinol dehydrogenase (EC 1.1.1.23). Genes: hisD3 (KARMA_1104, A0A1M4MWN3)
  L-histidinol + 2 NAD(+) + H2O = L-histidine + 2 NADH + 3 H(+) [RHEA:20641]
